Pathway: Oxidative phosphorylation - Arboribacterium acericorticis IAD-21
KEGG pathway aacr00190
Organism: Arboribacterium acericorticis IAD-21
Projected from a reference pathway through KEGG orthologs, so not all of it need apply to this organism.
Only part of this genome's gene assignments is listed here.
Class: Metabolism > Energy metabolism

Genes
  atpA (IAD21_00959): F-type H+/Na+-transporting ATPase subunit alpha [K02111; EC 7.1.2.2, 7.2.2.1]
